# Butanoate metabolism - Oceanobacillus sp. 143
KEGG pathway ocb00650
Organism: Oceanobacillus sp. 143 (Prokaryotes > Bacteria > Bacillati > Bacillota)
The steps and any description are KEGG's general ones. This genome's genes are matched to them by orthology.
Class: Metabolism > Carbohydrate metabolism

## GABA (gamma-Aminobutyrate) shunt (module M00027, partly present)
1) L-Glutamate => 4-Aminobutanoate. Reaction R00261. No gene is listed for this step.
2) 4-Aminobutanoate <=> Succinate semialdehyde. 4-Aminobutanoate + 2-Oxoglutarate <=> Succinate semialdehyde + L-Glutamate (R01648, EC 2.6.1.19). Catalysed by 4-aminobutyrate aminotransferase: CV093_17495; 4-aminobutyrate aminotransferase / (S)-3-amino-2-methylpropionate transaminase / 5-aminovalerate transaminase: gabT (CV093_17000).
3) Succinate semialdehyde => Succinate. Succinate semialdehyde + NAD+ + H2O <=> Succinate + NADH + H+ (R00713, EC 1.2.1.16). Catalysed by succinate-semialdehyde dehydrogenase / glutarate-semialdehyde dehydrogenase: CV093_05545. Alternatively: Succinate semialdehyde + NADP+ + H2O <=> Succinate + NADPH + H+ (R00714, EC 1.2.1.16, 1.2.1.79). Catalysed by succinate-semialdehyde dehydrogenase / glutarate-semialdehyde dehydrogenase: CV093_05545.

## Further reactions
Acetoacetate <=> (R)-3-Hydroxybutanoate. (R)-3-Hydroxybutanoate + NAD+ <=> Acetoacetate + NADH + H+ (R01361, EC 1.1.1.30). Catalysed by 3-hydroxybutyrate dehydrogenase: CV093_16200.
Succinate <=> Fumarate. Quinone + Succinate <=> Hydroquinone + Fumarate (R02164, EC 1.3.5.1). Catalysed by succinate dehydrogenase iron-sulfur subunit: sdhB (CV093_12850); succinate dehydrogenase cytochrome b subunit: CV093_12860.
Pyruvate => (S)-2-Acetolactate. (S)-2-Acetolactate + CO2 <=> 2 Pyruvate (R00226, EC 2.2.1.6). Catalysed by acetolactate synthase I/III small subunit: ilvN (CV093_15825).
(S)-3-Hydroxybutanoyl-CoA <=> Acetoacetyl-CoA. (S)-3-Hydroxybutanoyl-CoA + NADP+ <=> Acetoacetyl-CoA + NADPH + H+ (R01976, EC 1.1.1.157). Catalysed by 3-hydroxybutyryl-CoA dehydrogenase: CV093_16950, CV093_19125.
(R)-3-Hydroxybutanoyl-CoA <=> Crotonoyl-CoA. (R)-3-Hydroxybutanoyl-CoA <=> Crotonoyl-CoA + H2O (R03027, EC 4.2.1.55). Catalysed by 3-hydroxybutyryl-CoA dehydratase: CV093_04175.

## Other genes on the map
CV093_16205: 3-oxoacid CoA-transferase subunit
